Salmonella enterica subsp. enterica serovar Enteritidis str. EC20120356

Carbohydrate-active enzymes of this genome, by CAZy family (locus or protein name [GenBank protein]).
Taxonomy ID: 1412602
Lineage: cellular organisms; Bacteria; Pseudomonadati; Pseudomonadota; Gammaproteobacteria; Enterobacterales; Enterobacteriaceae; Salmonella; Salmonella enterica; Salmonella enterica subsp. enterica; Salmonella enterica subsp. enterica serovar Enteritidis
Glycoside Hydrolases (GH) in 46 proteins; GlycosylTransferases (GT) in 43 proteins; Carbohydrate Esterases (CE) in 3 proteins; Carbohydrate-Binding Modules (CBM) in 12 proteins

GH1 (2): AV80_16540 [AHS02239.1]; AV80_20690 [AHS02933.1]
GH3 (2): AV80_10655 [AHS01250.1]; AV80_12230 [AHS01520.1]
GH4 (2): AV80_23560 [AHS03394.1]; AV80_09990 [AHS01137.1]
GH8 (1): AV80_19755 [AHS02775.1]
GH13 (4): AV80_08675 [AHS00903.1]; AV80_20050 (MalS) [AHS02825.1]; AV80_24300 [AHS03521.1]; AV80_06075 [AHS00466.1]
GH18+CBM5 (1): AV80_00095 [AHR99476.1]
GH19 (1): AV80_06725 (fragment) [AHS00577.1]
GH19+CBM73 (1): AV80_01360 [AHR99694.1]
GH23 (5): AV80_15545 [AHS02062.1]; AV80_25095 [AHS03641.1]; AV80_14515 [AHS01887.1]; AV80_07170 (EmtA) [AHS00650.1]; AV80_16920 (MltC) [AHS02301.1]
GH23+CBM50+CBM50 (1): AV80_01495 (MltD) [AHR99714.1]
GH24 (2): AV80_19680 (fragment) [AHS02763.1]; AV80_06635 [AHS00564.1]
GH31 (3): AV80_22025 [AHS03147.1]; AV80_20520 [AHS02911.1]; AV80_00230 [AHR99499.1]
GH33 (1): AV80_10405 [AHS01210.1]
GH37 (2): AV80_19670 (TreF) [AHS02761.1]; AV80_07185 (TreA) (fragment) [AHS03667.1]
GH43 (1): AV80_00875 [AHR99608.1]
GH73 (2): AV80_20040 [AHS02824.1]; AV80_10815 (FlgJ) [AHS01277.1]
GH77 (1): AV80_19190 (MalQ) [AHS02675.1]
GH102 (1): AV80_16180 (MltA) [AHS02177.1]
GH103 (1): AV80_15290 [AHS02015.1]
GH105 (1): AV80_06360 [AHS00513.1]
GH108 (2): AV80_08130 [AHS00805.1]; AV80_00085 [AHR99474.1]
GH127 (1): AV80_20130 [AHS02840.1]
GH186 (2): AV80_10995 (MdoG) [AHS01309.1]; AV80_08320 (MdoD) [AHS00838.1]
GHnc (1): AV80_20810 [AHS02951.1]
GT1 (1): AV80_14950 [AHS01961.1]
GT2 (10): AV80_11795 [AHS01440.1]; AV80_10990 [AHS01308.1]; AV80_12900 [AHS01631.1]; AV80_11955 [AHS01471.1]; AV80_03010 [AHR99974.1]; AV80_19765 (BcsA) [AHS02777.1]; AV80_20300 [AHS02870.1]; AV80_11935 [AHS01467.1]; AV80_11805 [AHS01442.1]; AV80_13465 (short fragment) [AHS01725.1]
GT4 (6): AV80_11800 [AHS01441.1]; AV80_11880 [AHS01456.1]; AV80_11910 [AHS01462.1]; AV80_20375 [AHS02885.1]; AV80_20360 [AHS02882.1]; AV80_20335 [AHS02877.1]
GT5 (1): AV80_19300 (GlgA) [AHS02695.1]
GT8 (2): AV80_20350 [AHS02880.1]; AV80_20355 [AHS02881.1]
GT9 (3): AV80_20325 [AHS02875.1]; AV80_20380 [AHS02886.1]; AV80_20320 [AHS02874.1]
GT19 (1): AV80_01340 (LpxB) [AHR99690.1]
GT20 (1): AV80_06265 [AHS00497.1]
GT26 (1): AV80_21505 [AHS03070.1]
GT28 (1): AV80_00755 (MurG) [AHR99586.1]
GT30 (1): AV80_20385 [AHS02887.1]
GT35 (2): AV80_19195 [AHS02676.1]; AV80_19295 [AHS02694.1]
GT51 (4): AV80_19075 (MrcA) [AHS02655.1]; AV80_14300 [AHS01852.1]; AV80_01125 (MrcB) [AHR99650.1]; AV80_18125 (MtgA) [AHS02501.1]
GT56 (1): AV80_21495 [AHS03068.1]
GT73 (1): AV80_20340 [AHS02878.1]
GT83 (1): AV80_12915 (ArnT) [AHS01634.1]
GT119 (2): AV80_00750 [AHR99585.1]; AV80_03425 [AHS00046.1]
GT120 (1): AV80_21500 [AHS03069.1]
GT121 (1): AV80_20330 [AHS02876.1]
GTnc (2): AV80_11945 [AHS01469.1]; AV80_22825 [AHS03277.1]
CE8 (1): AV80_04210 [AHS00164.1]
CE9 (1): AV80_03680 (NagA) [AHS00082.1]
CE11 (1): AV80_00785 (LpxC) [AHR99592.1]
CBM34+GH13 (1): AV80_02170 [AHR99826.1]
CBM48+GH13 (4): AV80_08680 [AHS00904.1]; AV80_19310 [AHS02697.1]; AV80_19315 [AHS02698.1]; AV80_08670 [AHS00902.1]
CBM50 (4): AV80_16465 [AHS02225.1]; AV80_15790 (NlpD) [AHS02108.1]; AV80_06470 [AHS00534.1]; AV80_15070 [AHS01982.1]